Multi-process regulation > Programmed Cell Death (PCD) system > CPR5-CKI signalling pathway
Ceratophyllum demersum, MapMan bin assignment (PLAZA 5.0)

Identifier: 27.2.9
Parent bin: Multi-process regulation > Programmed Cell Death (PCD) system
Child terms with annotated genes: Multi-process regulation > Programmed Cell Death (PCD) system > CPR5-CKI signalling pathway > regulatory nucleoporin (CPR5) (1)

Multi-process regulation > Programmed Cell Death (PCD) system > CPR5-CKI signalling pathway > regulatory nucleoporin (CPR5) (1):
CDE05G2725
